HOPX: predicted functional interactions
Reactome functional interaction network. Organism: Homo sapiens.

- HOPX has a predicted functional interaction (classifier score) with HDAC2 (0.91), HOXB9 (0.92), TLX3 (0.92).